Organism: Henriciella algicola. Proteins placed by automatic annotation (unreviewed entries).

Sub-pathway: pyridoxal 5'-phosphate from pyridoxine 5'-phosphate
Step 1 of 1: pyridoxal 5'-phosphate synthase (EC 1.4.3.5). Genes: pdxH (D1222_08935, A0A399RID3)
  pyridoxine 5'-phosphate + O2 = pyridoxal 5'-phosphate + H2O2 [RHEA:15149]
  pyridoxamine 5'-phosphate + O2 + H2O = pyridoxal 5'-phosphate + H2O2 + NH4(+) [RHEA:15817]

Pathway: pyridoxal 5'-phosphate salvage (cofactor metabolism) in Henriciella algicola.
